IMP biosynthesis via de novo pathway in Orchesella cincta

Class: Purine metabolism. Proteins placed by automatic annotation (unreviewed entries).

Sub-pathway: 5-amino-1-(5-phospho-D-ribosyl)imidazole from N(2)-formyl-N(1)-(5-phospho-D-ribosyl)glycinamide
Step 2 of 2: phosphoribosylformylglycinamidine cyclo-ligase (EC 6.3.3.1); phosphoribosylamine--glycine ligase (EC 6.3.4.13); phosphoribosylglycinamide formyltransferase 1 (EC 2.1.2.2). Genes: Ocin01_09864 (A0A1D2MVX7)
  2-formamido-N(1)-(5-O-phospho-beta-D-ribosyl)acetamidine + ATP = 5-amino-1-(5-phospho-beta-D-ribosyl)imidazole + ADP + phosphate + H(+) [RHEA:23032]
  5-phospho-beta-D-ribosylamine + glycine + ATP = N(1)-(5-phospho-beta-D-ribosyl)glycinamide + ADP + phosphate + H(+) [RHEA:17453]
  N(1)-(5-phospho-beta-D-ribosyl)glycinamide + (6R)-10-formyltetrahydrofolate = N(2)-formyl-N(1)-(5-phospho-beta-D-ribosyl)glycinamide + (6S)-5,6,7,8-tetrahydrofolate + H(+) [RHEA:15053]

Sub-pathway: 5-amino-1-(5-phospho-D-ribosyl)imidazole-4-carboxamide from 5-amino-1-(5-phospho-D-ribosyl)imidazole-4-carboxylate
Step 2 of 2: adenylosuccinate lyase (EC 4.3.2.2). Genes: Ocin01_04122 (A0A1D2NBC0)
  (2S)-2-[5-amino-1-(5-phospho-beta-D-ribosyl)imidazole-4-carboxamido]succinate = 5-amino-1-(5-phospho-beta-D-ribosyl)imidazole-4-carboxamide + fumarate [RHEA:23920]
  N(6)-(1,2-dicarboxyethyl)-AMP = fumarate + AMP [RHEA:16853]

Sub-pathway: IMP from 5-formamido-1-(5-phospho-D-ribosyl)imidazole-4-carboxamide
Step 1 of 1: IMP cyclohydrolase (EC 3.5.4.10); phosphoribosylaminoimidazolecarboxamide formyltransferase (EC 2.1.2.3). Genes: Ocin01_03250 (A0A1D2NDW5)
  IMP + H2O = 5-formamido-1-(5-phospho-D-ribosyl)imidazole-4-carboxamide [RHEA:18445]
  (6R)-10-formyltetrahydrofolate + 5-amino-1-(5-phospho-beta-D-ribosyl)imidazole-4-carboxamide = 5-formamido-1-(5-phospho-D-ribosyl)imidazole-4-carboxamide + (6S)-5,6,7,8-tetrahydrofolate [RHEA:22192]
  10-formyldihydrofolate + 5-amino-1-(5-phospho-beta-D-ribosyl)imidazole-4-carboxamide = 5-formamido-1-(5-phospho-D-ribosyl)imidazole-4-carboxamide + 7,8-dihydrofolate [RHEA:59144]

Sub-pathway: N(1)-(5-phospho-D-ribosyl)glycinamide from 5-phospho-alpha-D-ribose 1-diphosphate
Step 1 of 2: amidophosphoribosyltransferase (EC 2.4.2.14). Genes: Ocin01_02755 (A0A1D2NFC0)
  5-phospho-beta-D-ribosylamine + L-glutamate + diphosphate = 5-phospho-alpha-D-ribose 1-diphosphate + L-glutamine + H2O [RHEA:14905]

Not placed at a step:
Other members. Genes: Ocin01_04770 (A0A1D2N9H3), Ocin01_02756 (A0A1D2NFR5)
